A KEGG organism pathway
Organism: Streptomyces noursei ZPM (Prokaryotes > Bacteria > Actinomycetota > Streptomyces)
Derived from the reference map by orthology, which does not show that the pathway is active here.

## Reactions
* Palmitoyl-CoA => Hexadecanoic acid. Palmitoyl-CoA + H2O <=> CoA + Hexadecanoic acid (R01274, EC 3.1.2.20). Catalysed by acyl-CoA thioesterase II: SAZ_17315, SAZ_36010.
* Octadecanoyl-[acyl-carrier protein] => Oleoyl-[acyl-carrier protein]. Octadecanoyl-[acyl-carrier protein] + 2 Reduced ferredoxin + Oxygen + 2 H+ <=> Oleoyl-[acyl-carrier protein] + 2 Oxidized ferredoxin + 2 H2O (R03370, EC 1.14.19.2). Catalysed by acyl-[acyl-carrier protein] desaturase: SAZ_16890.
* Stearoyl-CoA => Oleoyl-CoA. Stearoyl-CoA + 2 Ferrocytochrome b5 + Oxygen + 2 H+ <=> Oleoyl-CoA + 2 Ferricytochrome b5 + 2 H2O (R02222, EC 1.14.19.1). Catalysed by stearoyl-CoA desaturase (Delta-9 desaturase): SAZ_18995.
* Palmitoyl-CoA => Palmitoleoyl-CoA. Palmitoyl-CoA + 2 Ferrocytochrome b5 + Oxygen + 2 H+ <=> Palmitoleoyl-CoA + 2 Ferricytochrome b5 + 2 H2O (R12173, EC 1.14.19.1). Catalysed by stearoyl-CoA desaturase (Delta-9 desaturase): SAZ_18995.

## Compounds on the reference map, across all species
Palmitoyl-CoA; Arachidonate; Hexadecanoic acid; Stearoyl-CoA; Oleoyl-CoA; (9Z)-Octadecenoic acid; Oleoyl-[acyl-carrier protein]; Octadecanoic acid; Linoleate; Eicosanoyl-CoA; Linoleoyl-CoA; Arachidonyl-CoA; gamma-Linolenoyl-CoA; Dihomo-gamma-linolenate; 8,11,14-Eicosatrienoyl-CoA; Octadecanoyl-[acyl-carrier protein]; Hexadecanoyl-[acp]; Icosanoic acid; (6Z,9Z,12Z)-Octadecatrienoic acid; (9Z,12Z,15Z)-Octadecatrienoic acid; (5Z,8Z,11Z,14Z,17Z)-Icosapentaenoic acid; (4Z,7Z,10Z,13Z,16Z,19Z)-Docosahexaenoic acid; Docosanoic acid; Erucic acid; Tetracosanoic acid; (15Z)-Tetracosenoic acid; Linoleoyl-[acyl-carrier protein]; alpha-Linolenoyl-ACP; (9Z,12Z,15Z)-Octadecatrienoyl-CoA; (6Z,9Z,12Z,15Z)-Octadecatetraenoyl-CoA; (8Z,11Z,14Z,17Z)-Icosatetraenoyl-CoA; (5Z,8Z,11Z,14Z,17Z)-Icosapentaenoyl-CoA; (7Z,10Z,13Z,16Z,19Z)-Docosapentaenoyl-CoA; (9Z,12Z,15Z,18Z,21Z)-Tetracosapentaenoyl-CoA; (6Z,9Z,12Z,15Z,18Z,21Z)-Tetracosahexaenoyl-CoA; (4Z,7Z,10Z,13Z,16Z,19Z)-Docosahexaenoyl-CoA; (7Z,10Z,13Z,16Z)-Docosatetraenoyl-CoA; (9Z,12Z,15Z,18Z)-Tetracosatetraenoyl-CoA; (6Z,9Z,12Z,15Z,18Z)-Tetracosapentaenoyl-CoA; (4Z,7Z,10Z,13Z,16Z)-Docosapentaenoyl-CoA; (11Z,14Z,17Z)-Icosatrienoyl-CoA; (11Z,14Z)-Icosadienoyl-CoA; (7Z,10Z,13Z,16Z,19Z)-Docosapentaenoic acid; Icosatrienoic acid; Icosadienoic acid; Icosenoic acid; Adrenic acid; Docosanoyl-CoA; Tetracosanoyl-CoA; Icosenoyl-CoA; Docosenoyl-CoA; Tetracosenoyl-CoA; (13Z,16Z)-Docosadienoic acid; (13Z,16Z)-Docosadienoyl-CoA; Ximenoyl-CoA; Palmitoleoyl-CoA; Cerotoyl-CoA; Montanoyl-CoA; (6Z,9Z)-Octadecadienoyl-CoA; (8Z,11Z)-Icosadienoyl-CoA; (5Z,8Z,11Z)-Icosatrienoyl-CoA; (7Z,10Z,13Z)-Docosatrienoyl-CoA; Sapienoyl-CoA; cis-Vaccenoyl-CoA; Paullinoyl-CoA; (11Z,14Z,17Z,20Z,23Z)-Hexacosapentaenoyl-CoA; (13Z,16Z,19Z,22Z,25Z)-Octacosapentaenoyl-CoA; (8Z,11Z,14Z,17Z,20Z,23Z)-Hexacosahexaenoyl-CoA; (10Z,13Z,16Z,19Z,22Z,25Z)-Octacosahexaenoyl-CoA; (11Z,14Z,17Z,20Z)-Hexacosatetraenoyl-CoA; (13Z,16Z,19Z,22Z)-Octacosatetraenoyl-CoA; (8Z,11Z,14Z,17Z,20Z)-Hexacosapentaenoyl-CoA; (10Z,13Z,16Z,19Z,22Z)-Octacosapentaenoyl-CoA; (6Z,9Z)-Hexadecadienoyl-CoA

This pathway is Biosynthesis of unsaturated fatty acids - Streptomyces noursei ZPM.
KEGG pathway sall01040
Class: Metabolism > Lipid metabolism
